Organism: Lysinibacillus composti. Proteins placed by automatic annotation (unreviewed entries).

Sub-pathway: isopentenyl diphosphate from 1-deoxy-D-xylulose 5-phosphate
Step 1 of 6: 1-deoxy-D-xylulose-5-phosphate reductoisomerase (EC 1.1.1.267). Genes: dxr (EBB45_08095, A0A3N9UFM8)
  2-C-methyl-D-erythritol 4-phosphate + NADP(+) = 1-deoxy-D-xylulose 5-phosphate + NADPH + H(+) [RHEA:13717]
Step 2 of 6: 2-C-methyl-D-erythritol 4-phosphate cytidylyltransferase (EC 2.7.7.60). Genes: ispD (EBB45_14900, A0A3N9UBC1)
  2-C-methyl-D-erythritol 4-phosphate + CTP + H(+) = 4-CDP-2-C-methyl-D-erythritol + diphosphate [RHEA:13429]
Step 3 of 6: 4-(cytidine 5'-diphospho)-2-C-methyl-D-erythritol kinase (EC 2.7.1.148). Genes: ispE (EBB45_17565, A0A3N9U9M0)
  4-CDP-2-C-methyl-D-erythritol + ATP = 4-CDP-2-C-methyl-D-erythritol 2-phosphate + ADP + H(+) [RHEA:18437]
Step 4 of 6: 2-C-methyl-D-erythritol 2,4-cyclodiphosphate synthase (EC 4.6.1.12). Genes: ispF (EBB45_14905, A0A3N9UB96)
  4-CDP-2-C-methyl-D-erythritol 2-phosphate = 2-C-methyl-D-erythritol 2,4-cyclic diphosphate + CMP [RHEA:23864]
Step 5 of 6: (E)-4-hydroxy-3-methylbut-2-enyl-diphosphate synthase (flavodoxin) (EC 1.17.7.3). Genes: ispG (EBB45_01885, A0A3N9UV49)
  (2E)-4-hydroxy-3-methylbut-2-enyl diphosphate + oxidized [flavodoxin] + H2O + 2 H(+) = 2-C-methyl-D-erythritol 2,4-cyclic diphosphate + reduced [flavodoxin] [RHEA:43604]
Step 6 of 6: 4-hydroxy-3-methylbut-2-enyl diphosphate reductase (EC 1.17.7.4). Genes: ispH (EBB45_01980, A0A3N9UKB0)
  dimethylallyl diphosphate + 2 oxidized [2Fe-2S]-[ferredoxin] + H2O = (2E)-4-hydroxy-3-methylbut-2-enyl diphosphate + 2 reduced [2Fe-2S]-[ferredoxin] + 2 H(+) [RHEA:24825]
  isopentenyl diphosphate + 2 oxidized [2Fe-2S]-[ferredoxin] + H2O = (2E)-4-hydroxy-3-methylbut-2-enyl diphosphate + 2 reduced [2Fe-2S]-[ferredoxin] + 2 H(+) [RHEA:24488]

Pathway: isopentenyl diphosphate biosynthesis via DXP pathway (isoprenoid biosynthesis) in Lysinibacillus composti.
